Glycine, serine and threonine metabolism in Deinococcus soli Cha et al 2016 N5
Subsystem of EMBL GEMs Deinococcus soli Cha et al 2016 N5, a genome-scale metabolic model of Deinococcus soli Cha et al 2016 N5. It holds 3 reactions and 1 gene.
The model file names no subsystems; reactions are grouped by the subsystem or pathway that their identifiers have in BiGG, VMH, KEGG or MetaCyc, so a group may be only a fragment of its pathway.

1. Betaine-aldehyde dehydrogenase (BETALDHx), EC 1.2.1.8
   Betaine aldehyde + H2O + NAD+ → Glycine betaine + 2 H+ + NADH  (cytosol)

2. Glycine-cleavage complex (GCCa), EC 1.4.4.2
   Glycine + H+ + Lipoylprotein → CO2 + S Aminomethyldihydrolipoylprotein  (cytosol)

3. SER AL (SER_AL), EC 4.3.1.19
   L-Serine → H+ + Pyruvate + Ammonia  (cytosol)
   Genes: WP_081424690.1